A KEGG organism pathway
Organism: Frankia casuarinae (Prokaryotes > Bacteria > Actinomycetota > Frankia)
Derived from the reference map by orthology, which does not show that the pathway is active here.

## Genes
* Francci3_3716: glycosyl transferase, family 4 [K02851; EC 2.7.8.33, 2.7.8.35]
* Francci3_3911: membrane bound O-acyl transferase, MBOAT [K19294]
* Francci3_3842: serine O-acetyltransferase [K00640; EC 2.3.1.30]
* Francci3_3942: serine O-acetyltransferase [K00640; EC 2.3.1.30]
* Francci3_2426: serine O-acetyltransferase [K00640; EC 2.3.1.30]
* Francci3_3848: glycosyl transferase, group 1 [K13657; EC 2.4.1.252]

Name of this pathway: Exopolysaccharide biosynthesis - Frankia casuarinae
KEGG pathway fra00543
Class: Metabolism > Glycan biosynthesis and metabolism
